Nitrogen metabolism in Hyalomma excavatum

Class: Energy metabolism. Proteins placed by automatic annotation (unreviewed entries).

Member: glutamate synthase (NADPH) (EC 1.4.1.13); glutamate synthase (NADH) (EC 1.4.1.14). Genes: A0A131XK63
  2 L-glutamate + NADP(+) = L-glutamine + 2-oxoglutarate + NADPH + H(+) [RHEA:15501]
  2 L-glutamate + NAD(+) = L-glutamine + 2-oxoglutarate + NADH + H(+) [RHEA:13753]
